MapMan bin: Solute transport > carrier-mediated transport > nucleoside transporter (ENT)
Species: Phyllostachys edulis
Database: MapMan bin assignment (PLAZA 5.0)
Identifier: 24.2.16
Parent bin: Solute transport > carrier-mediated transport

Genes assigned to this bin (12):
PH02Gene07022, PH02Gene07019, PH02Gene31212, PH02Gene16595, PH02Gene30761, PH02Gene07018, PH02Gene31213, PH02Gene07020, PH02Gene31214, PH02Gene40653, PH02Gene49507, PH02Gene07021
